Organism: Lolium perenne
Source: MapMan bin assignment (PLAZA 5.0)

Genes assigned to this bin (1):
- V3.Lp_chr5_0G16086

MapMan bin: Carbohydrate metabolism > oxidative pentose phosphate pathway > non-oxidative phase > ribulose-phosphate 3-epimerase
Identifier: 3.9.2.2
Parent bin: Carbohydrate metabolism > oxidative pentose phosphate pathway > non-oxidative phase
